Glutathione metabolism in Pyruvatibacter mobilis

Class: Sulfur metabolism. Proteins placed by automatic annotation (unreviewed entries).

Member: glutathione gamma-glutamate hydrolase (EC 3.4.19.13); gamma-glutamyltransferase (EC 2.3.2.2). Genes: ggt (GTQ45_01605, A0A845Q785)
  an S-substituted glutathione + H2O = an S-substituted L-cysteinylglycine + L-glutamate [RHEA:59468]
  an N-terminal (5-L-glutamyl)-[peptide] + an alpha-amino acid = 5-L-glutamyl amino acid + an N-terminal L-alpha-aminoacyl-[peptide] [RHEA:23904]
  glutathione + H2O = L-cysteinylglycine + L-glutamate [RHEA:28807]
Member: glutathione gamma-glutamate hydrolase (EC 3.4.19.13); gamma-glutamyltransferase (EC 2.3.2.2). Genes: ggt (GTQ45_04480, A0A845Q8P8)
  an S-substituted glutathione + H2O = an S-substituted L-cysteinylglycine + L-glutamate [RHEA:59468]
  glutathione + H2O = L-cysteinylglycine + L-glutamate [RHEA:28807]
  an N-terminal (5-L-glutamyl)-[peptide] + an alpha-amino acid = 5-L-glutamyl amino acid + an N-terminal L-alpha-aminoacyl-[peptide] [RHEA:23904]
